indole-3-acetate activation I

Organism: Musa acuminata
Source: BananaCyc enzyme list, placed on PMN pathways by enzyme name (computationally predicted pathway/genome database)

Steps:
1. indole-3-acetyl-L-leucine + H2O => (indol-3-yl)acetate + L-leucine (EC 3.5.1; RXN-2982)
   enzyme: indole-3-acetyl-L-leucine hydrolase, encoded by MA06_G20720, MA08_G33200
2. indole-3-acetyl-L-alanine + H2O => (indol-3-yl)acetate + L-alanine (EC 3.5.1; RXN-2981)
   enzyme: indole-3-acetyl-L-alanine hydrolase, encoded by MA03_G07210, MA08_G23840

Genes (4): MA06_G20720, MA08_G33200, MA03_G07210, MA08_G23840

Identifier: PWY-1822
Synonyms: IAA biosynthesis from amide-conjugates; IAA biosynthesis from conjugates; IAA deconjugation; indole-3-acetic acid biosynthesis from conjugates; indole-3-acetic acid biosynthesis from amide-conjugates; IAA activation I
Pathway class: Metabolite Activation
Evidence in the reference record: experimental
References: PMID 7792599, 10072397

Summary (from the reference record of this pathway):
In addition to de novo synthesis, IAA could be released from its conjugates. In Arabidopsis, the naturally occurring IAA amide conjugates, IAA-leu and IAA-ala have been reported hydrolyzed to release free IAA.
